One subsystem of Path2Models BMID000000142359, a genome-scale metabolic model of Fervidicoccus fontis (strain DSM 19380 / VKM B-2539 / Kam940): 9 reactions and 5 genes.
The model assigns no subsystems; reactions are grouped by the KEGG pathway of their KEGG reaction, so a group may be only a fragment of its pathway. Arrows are two-way because the pipeline did not curate directions.

1. D-fructose-1,6-bisphosphate D-glyceraldehyde-3-phosphate-lyase (glycerone-phosphate-forming), EC 4.1.2.13
   D-fructofuranose 1,6-bisphosphate(4-) <-> D-glyceraldehyde 3-phosphate + glycerone phosphate  (intracellular)
   Genes: fbp

2. D-glyceraldehyde-3-phosphate aldose-ketose-isomerase, EC 5.3.1.1
   glycerone phosphate <-> D-glyceraldehyde 3-phosphate  (intracellular)
   Genes: tpiA

3. D-Fructose 1-phosphate D-glyceraldehyde-3-phosphate-lyase, EC 4.1.2.13
   D-glyceraldehyde + glycerone phosphate <-> D-fructofuranose 1-phosphate(2-)  (intracellular)
   Genes: fbp

4. L-Fuculose-1-phosphate lactaldehyde-lyase, EC 4.1.2.17
   (S)-lactaldehyde + glycerone phosphate <-> L-fuculose 1-phosphate(2-)  (intracellular)
   Genes: FFONT_RS02685

5. D-Fructose-1,6-bisphosphate 1-phosphohydrolase, EC 3.1.3.11
   H2O + D-fructofuranose 1,6-bisphosphate(4-) <-> beta-D-fructofuranose 6-phosphate(2-) + phosphate  (intracellular)
   Genes: fbp

6. D-mannose-6-phosphate aldose-ketose-isomerase, EC 5.3.1.8
   beta-D-fructofuranose 6-phosphate(2-) <-> D-mannopyranose 6-phosphate(2-)  (intracellular)
   Genes: FFONT_RS02405

7. D-mannose 6-phosphate 1,6-phosphomutase, EC 5.4.2.8
   alpha-D-mannose 1-phosphate(2-) <-> D-mannopyranose 6-phosphate(2-)  (intracellular)
   Genes: glmM

8. ATP:D-fructose-6-phosphate 1-phosphotransferase, EC 2.7.1.11
   H(+) + D-fructofuranose 1,6-bisphosphate(4-) + ADP <-> ATP + beta-D-fructofuranose 6-phosphate(2-)  (intracellular)
   Genes: fbp

9. diphosphate:D-fructose-6-phosphate 1-phosphotransferase, EC 2.7.1.90
   H(+) + D-fructofuranose 1,6-bisphosphate(4-) + phosphate <-> diphosphate(3-) + beta-D-fructofuranose 6-phosphate(2-)  (intracellular)
   Genes: fbp

Genes: fbp, tpiA, FFONT_RS02405, glmM, FFONT_RS02685

Subsystem: Fructose and mannose metabolism